Glycerolipid metabolism - Paenibacillus spongiae
KEGG pathway pspn00561
Organism: Paenibacillus spongiae (Prokaryotes > Bacteria > Bacilli > Paenibacillus)
Derived from the reference map by orthology, which does not show that the pathway is active here.
Class: Metabolism > Lipid metabolism

Acylglycerol degradation (module M00098, partly present)
(1) Triacylglycerol => 1,2-Diacyl-sn-glycerol. Triacylglycerol + H2O <=> 1,2-Diacyl-sn-glycerol + Fatty acid (R02250, EC 3.1.1.3). Catalysed by triacylglycerol lipase: L1F29_04625.
(2) 1,2-Diacyl-sn-glycerol => 1-Acylglycerol. 1,2-Diacyl-sn-glycerol + H2O <=> 1-Acylglycerol + Fatty acid (R02687, EC 3.1.1.3). Catalysed by triacylglycerol lipase: L1F29_04625.
(3) 1-Acylglycerol => Glycerol. Reaction R01351. No gene is listed for this step.

Further reactions
* 1-Acyl-sn-glycerol 3-phosphate => Phosphatidate. Phosphatidate + CoA <=> 1-Acyl-sn-glycerol 3-phosphate + Acyl-CoA (R02241, EC 2.3.1.51). Catalysed by 1-acyl-sn-glycerol-3-phosphate acyltransferase: L1F29_11360.
* Glycerol => sn-Glycerol 3-phosphate. ATP + Glycerol <=> ADP + sn-Glycerol 3-phosphate (R00847, EC 2.7.1.30). Catalysed by glycerol kinase: glpK (L1F29_29530), glpK (L1F29_32285).
* Acyl phosphate + sn-Glycerol 3-phosphate => 1-Acyl-sn-glycerol 3-phosphate. Acyl phosphate + sn-Glycerol 3-phosphate <=> 1-Acyl-sn-glycerol 3-phosphate + Orthophosphate (R12241, EC 2.3.1.275). Catalysed by acyl phosphate:glycerol-3-phosphate acyltransferase: plsY (L1F29_11390).
* 1,2-Diacyl-sn-glycerol => Phosphatidate. ATP + 1,2-Diacyl-sn-glycerol <=> ADP + Phosphatidate (R02240, EC 2.7.1.107). Catalysed by diacylglycerol kinase (ATP): L1F29_03430.
* 1,2-Diacyl-sn-glycerol => 3-D-Glucosyl-1,2-diacylglycerol. UDP-glucose + 1,2-Diacyl-sn-glycerol <=> UDP + 3-D-Glucosyl-1,2-diacylglycerol (R02689, EC 2.4.1.315). Catalysed by processive 1,2-diacylglycerol beta-glucosyltransferase: L1F29_07180.
* 3-D-Glucosyl-1,2-diacylglycerol => Diglucosyldiacylglycerol. 3-D-Glucosyl-1,2-diacylglycerol + UDP-glucose <=> Diglucosyldiacylglycerol + UDP (R04377, EC 2.4.1.315). Catalysed by processive 1,2-diacylglycerol beta-glucosyltransferase: L1F29_07180.
* Diglucosyldiacylglycerol => Glycerophosphoglycoglycerolipid. Phosphatidylglycerol + Diglucosyldiacylglycerol <=> 1,2-Diacyl-sn-glycerol + Glycerophosphoglycoglycerolipid (R05081, EC 2.7.8.20). Catalysed by lipoteichoic acid synthase: L1F29_22540.
* Digalactosyl-diacylglycerol => 1,2-Diacyl-3-beta-D-galactosyl-sn-glycerol. Digalactosyl-diacylglycerol + H2O <=> 1,2-Diacyl-3-beta-D-galactosyl-sn-glycerol + D-Galactose (R04470, EC 3.2.1.22). Catalysed by alpha-galactosidase: L1F29_16345, L1F29_22570, melA (L1F29_24360); alpha-galactosidase: L1F29_01645, L1F29_18200.
* alpha-Kojibiosyldiacylglycerol => Glycerophosphoglycoglycerolipid. Phosphatidylglycerol + alpha-Kojibiosyldiacylglycerol <=> 1,2-Diacyl-sn-glycerol + Glycerophosphoglycoglycerolipid (R10849, EC 2.7.8.20). Catalysed by lipoteichoic acid synthase: L1F29_22540.
* D-Glyceraldehyde <=> D-Glycerate. D-Glyceraldehyde + NAD+ + H2O <=> D-Glycerate + NADH + H+ (R01752, EC 1.2.1.3). Catalysed by aldehyde dehydrogenase (NAD+): L1F29_19315.
* D-Glycerate => 2-Phospho-D-glycerate. D-Glycerate + ATP <=> 2-Phospho-D-glycerate + ADP (R08572, EC 2.7.1.165). Catalysed by glycerate 2-kinase: L1F29_32950.
* Acyl-[acyl-carrier protein] => Acyl phosphate. Acyl-[acyl-carrier protein] + Orthophosphate <=> Acyl phosphate + Acyl-carrier protein (R12240, EC 2.3.1.274). Catalysed by phosphate acyltransferase: plsX (L1F29_11825).
